chlorogenic acid biosynthesis I

Organism: Arabidopsis thaliana Ler
Source: LerCyc enzyme list, placed on PMN pathways by enzyme name (computationally predicted pathway/genome database)

Identifier: PWY-6039
Pathway class: Cinnamate Biosynthesis
Linked pathways: (E)-4-coumaroyl-CoA -> phenylpropanoid biosynthesis, initial reactions
Evidence in the reference record: computational

Summary (from the reference record of this pathway):
Chlorogenic acids (CGAs) are a group of soluble phenolic compounds that are produced by a variety of plants, including Coffea canephora (robusta coffee). CGAs include esters formed between certain hydroxycinnamic acids and quinate or its derivative shikimate. The most common CGA compound is 5-caffeoylquinate (5-CQA) [PMID 17333503]. Other main groups of CGAs identified in green coffee beans include other CQA isomers, as well as dicaffeoylquinic and feruloylquinic acid isomers [PMID 12861362]. CGAs fulfil various physiological roles in plants. For example, they are known to be involved in the protection of plants from abiotic stresses such as UV damage and in increased resistance to bacterial infections [PMID 15107863]. Biosynthesis of 5-CQA can be catalyzed by the cytochrome P450 enzyme, CYP98A36. However, that enzyme can only hydroxylate the chlorogenic acid precursor 4-coumaroyl quinate. Another enzyme, CYP98A35, is able to metabolize both 4-coumaroyl quinate and 4-coumaroylshikimate with the same efficiency. CGA biosynthesis and accumulation occurred mainly in the shoot tip and in the phloem of the vascular bundles. The biosynthetic activity of chlorogenic acids was clearly reduced in ripening and ripe seeds, especially in Coffea canephora [PMID 18069248]. An alternate pathway for CGA biosynthesis is described in chlorogenic acid biosynthesis II.

Steps:
1. L-quinate + (E)-4-coumaroyl-CoA => trans-5-O-(4-coumaroyl)-D-quinate + coenzyme A (EC 2.3.1.133; RXN-2601)
   enzyme: hydroxycinnamoyl-CoA quinate hydroxycinnamoyltransferase, encoded by GENE-AXX17_AT5G57130
2. shikimate + (E)-4-coumaroyl-CoA => 4-coumaroylshikimate + coenzyme A (EC 2.3.1.133; 2.3.1.133-RXN)
   enzyme: shikimate O-hydroxycinnamoyltransferase, encoded by GENE-AXX17_AT5G57120, GENE-AXX17_AT5G23540, GENE-AXX17_AT5G47610, GENE-AXX17_AT2G36990, GENE-AXX17_AT5G67210, GENE-AXX17_AT5G07610, GENE-AXX17_AT5G40750, GENE-AXX17_AT5G07630, GENE-AXX17_AT3G44440, GENE-AXX17_AT5G00220, GENE-AXX17_AT3G44480, GENE-AXX17_AT3G44450
3. 4-coumaroylshikimate + NADPH + dioxygen + H+ => 5-O-caffeoylshikimate + NADP+ + H2O (EC 1.14.13.36; RXN-2581)
   enzyme: p-coumaroyl ester 3'-hydroxylase, encoded by GENE-AXX17_AT5G09560, GENE-AXX17_AT2G38040
4. 5-O-caffeoylshikimate + coenzyme A => (E)-caffeoyl-CoA + shikimate (EC 2.3.1; RXN-2621)
   no enzyme is linked to this step in the database
5. H+ + trans-5-O-(4-coumaroyl)-D-quinate + dioxygen + NADPH => chlorogenate + H2O + NADP+ (EC 1.14.13.36; 1.14.13.36-RXN)
   enzyme: trans-5-O-(4-coumaroyl)-D-quinate,NADPH:oxygen oxidoreductase (3-hydroxylating), encoded by GENE-AXX17_AT5G09560, GENE-AXX17_AT2G38040
   follows step 1
6. chlorogenate + coenzyme A <=> (E)-caffeoyl-CoA + L-quinate (EC 2.3.1; RXN-2622)
   no enzyme is linked to this step in the database
7. S-adenosyl-L-methionine + (E)-caffeoyl-CoA => H+ + feruloyl-CoA + S-adenosyl-L-homocysteine (EC 2.1.1.104; CAFFEOYL-COA-O-METHYLTRANSFERASE-RXN)
   enzyme: caffeoyl-CoA O-methyltransferase, encoded by GENE-AXX17_AT4G38960, GENE-AXX17_AT1G62000, GENE-AXX17_AT4G30230, GENE-AXX17_AT1G25950, GENE-AXX17_AT3G56290, GENE-AXX17_AT1G62010, GENE-AXX17_AT3G56280
   follows step 4

Genes (22): GENE-AXX17_AT5G57130, GENE-AXX17_AT5G57120, GENE-AXX17_AT5G23540, GENE-AXX17_AT5G47610, GENE-AXX17_AT2G36990, GENE-AXX17_AT5G67210, GENE-AXX17_AT5G07610, GENE-AXX17_AT5G40750, GENE-AXX17_AT5G07630, GENE-AXX17_AT3G44440, GENE-AXX17_AT5G00220, GENE-AXX17_AT3G44480, GENE-AXX17_AT3G44450, GENE-AXX17_AT5G09560, GENE-AXX17_AT2G38040, GENE-AXX17_AT4G38960, GENE-AXX17_AT1G62000, GENE-AXX17_AT4G30230, GENE-AXX17_AT1G25950, GENE-AXX17_AT3G56290, GENE-AXX17_AT1G62010, GENE-AXX17_AT3G56280
